Klebsiella pneumoniae Kp_Goe_121641
===================================

Carbohydrate-active enzymes of this genome, by CAZy family (locus or protein name [GenBank protein]).
Taxonomy ID: 573
Lineage: cellular organisms; Bacteria; Pseudomonadati; Pseudomonadota; Gammaproteobacteria; Enterobacterales; Enterobacteriaceae; Klebsiella; complex; Klebsiella pneumoniae
Glycoside Hydrolases (GH) in 71 proteins; GlycosylTransferases (GT) in 46 proteins; Polysaccharide Lyases (PL) in 1 proteins; Carbohydrate Esterases (CE) in 5 proteins; Carbohydrate-Binding Modules (CBM) in 14 proteins

GH1 (8): BB745_02491 (BglC) [APQ26267.1]; BB745_01068 (Bglh_1) [APQ24916.1]; BB745_03583 (Bgla_3) [APQ27336.1]; BB745_00789 (Bgla_1) [APQ24649.1]; BB745_00876 (Gmud_1) [APQ24734.1]; BB745_01707 (BglB) [APQ25522.1]; BB745_01432 (Bgla_2) [APQ25258.1]; BB745_01051 (Gmud_2) [APQ24899.1]
GH2 (2): BB745_03080 (CsxA) [APQ26845.1]; BB745_02845 (LacZ) [APQ26616.1]
GH3 (2): BB745_01714 (BglX) [APQ25529.1]; BB745_03283 (NagZ) [APQ27046.1]
GH4 (7): BB745_04783 (Lich_2) [APQ28471.1]; BB745_03093 (Lich_1) [APQ26858.1]; BB745_00095 (BglT) [APQ23985.1]; BB745_02762 (MalH) [APQ26533.1]; BB745_03164 (ChbF) [APQ26927.1]; BB745_04935 (MelA) [APQ28619.1]; BB745_00023 (AglB) [APQ23915.1]
GH5+CBM35 (1): BB745_01050 [APQ24898.1]
GH8 (2): BB745_00250 [APQ24132.1]; BB745_00258 (BcsZ) [APQ24140.1]
GH13 (3): BB745_01967 [APQ25766.1]; BB745_04781 (Trea_2) [APQ28469.1]; BB745_02617 (TreS) [APQ26391.1]
GH18 (1): BB745_03197 (Chia1) [APQ26960.1]
GH19 (1): BB745_01419 [APQ25245.1]
GH23 (5): BB745_00740 (MltC) [APQ24601.1]; BB745_02136 (EmtA) [APQ25928.1]; BB745_04995 (Mltf_2) [APQ28677.1]; BB745_04575 (SlT) [APQ28277.1]; BB745_01287 (Mltf_1) [APQ25121.1]
GH23+CBM50+CBM50 (1): BB745_04343 (MltD) [APQ28059.1]
GH24 (4): BB745_04030 (Rrrd_2) [APQ27760.1]; BB745_03670 [APQ27422.1]; BB745_01201 (Rrrd_1) [APQ25043.1]; BB745_02007 [APQ25803.1]
GH31 (2): BB745_03578 (Yici_2) [APQ27331.1]; BB745_00093 (Yici_1) [APQ23983.1]
GH32 (2): BB745_00864 (SacA) [APQ24722.1]; BB745_03965 (ScrB) [APQ27696.1]
GH33 (1): neuraminidase [APQ26593.1]
GH36 (1): BB745_05241 (RafA) [APQ28890.1]
GH37 (2): BB745_02138 (Trea_1) [APQ25930.1]; BB745_00270 (TreF) [APQ24152.1]
GH42 (2): BB745_04829 (BgaA) [APQ28517.1]; BB745_04125 (BglY) [APQ27847.1]
GH43 (1): BB745_04458 [APQ28165.1]
GH43+CBM91 (2): BB745_00721 (Xynb_1) [APQ24583.1]; BB745_04709 (Xynb_2) [APQ28403.1]
GH53 (1): BB745_04126 (GanB) [APQ27848.1]
GH77 (1): BB745_00353 (MalQ) [APQ24233.1]
GH78 (1): BB745_02566 [APQ26341.1]
GH102 (1): BB745_00951 (MltA) [APQ24802.1]
GH103 (1): BB745_01084 (MltB) [APQ24932.1]
GH105 (1): BB745_02043 (YesR) [APQ25839.1]
GH108 (2): BB745_01921 [APQ25721.1]; BB745_02436 [APQ26219.1]
GH186 (2): BB745_03326 (MdoG) [APQ27087.1]; BB745_02508 (MdoD) [APQ26284.1]
GHnc (5): BB745_01877 (Virb1) [APQ25680.1]; BB745_05344 [APQ28983.1]; BB745_00203 [APQ24089.1]; BB745_03052 (fragment) [APQ26817.1]; BB745_03292 [APQ27055.1]
GT2 (12): BB745_00294 (ArnC) [APQ24175.1]; BB745_00256 (Bcsa_2) [APQ24138.1]; BB745_03325 (MdoH) [APQ27086.1]; BB745_01784 (EpsH) [APQ25594.1]; BB745_00178 [APQ24066.1]; BB745_00163 [APQ24051.1]; BB745_03074 (AcsaB) [APQ26839.1]; BB745_00246 (Bcsa_1) [APQ24128.1]; BB745_01799 (Epsj_2) [APQ25609.1]; BB745_04926 (PgaC) [APQ28610.1]; BB745_01797 [APQ25607.1]; BB745_00165 (Epsj_1) [APQ24053.1]
GT4 (5): BB745_01782 [APQ25592.1]; BB745_01798 (PglA) [APQ25608.1]; BB745_01781 (MfpsA) [APQ25591.1]; BB745_00167 (RfaG) [APQ24055.1]; BB745_00166 (PglJ) [APQ24054.1]
GT4+GT2 (1): BB745_04713 (Epse_3) [APQ28407.1]
GT5 (1): BB745_00345 (GlgA) [APQ24225.1]
GT9 (5): BB745_00170 [APQ24058.1]; BB745_00168 (RfaQ) [APQ24056.1]; BB745_00174 (RfaF) (fragment) [APQ24062.1]; BB745_03216 [APQ26979.1]; BB745_00173 (RfaC) [APQ24061.1]
GT19 (1): BB745_04375 (LpxB) [APQ28084.1]
GT20 (1): BB745_02040 (OtsA) [APQ25836.1]
GT26 (1): BB745_05147 (TagA) [APQ28805.1]
GT28 (1): BB745_04479 (MurG) [APQ28185.1]
GT30 (1): BB745_00164 (WaaA) [APQ24052.1]
GT35 (3): BB745_00346 (Malp_3) [APQ24226.1]; BB745_00352 (Malp_4) [APQ24232.1]; BB745_03393 (Malp_6) [APQ27152.1]
GT51 (4): BB745_01323 (PbpF) [APQ25154.1]; BB745_00516 (Pbpg_1) [APQ24388.1]; BB745_00372 (MrcA) [APQ24252.1]; BB745_04407 (MrcB) [APQ28115.1]
GT56 (1): BB745_05149 (WecF) [APQ28807.1]
GT73 (1): BB745_00172 [APQ24060.1]
GT83 (1): BB745_00297 (ArnT) [APQ24178.1]
GT111+GT8 (1): BB745_01795 (GspA) [APQ25605.1]
GT119 (2): BB745_04480 (FtsW) [APQ28186.1]; BB745_03798 (MrdB) [APQ27536.1]
GT120 (1): BB745_05148 [APQ28806.1]
GT121 (1): BB745_00171 [APQ24059.1]
PL22 (1): BB745_00859 (OgL) [APQ24717.1]
CE4 (1): BB745_02675 [APQ26446.1]
CE4+GH153 (1): BB745_04925 (PgaB) [APQ28609.1]
CE8 (1): BB745_03645 (YbhC) [APQ27397.1]
CE9 (1): BB745_03765 (NagA) [APQ27511.1]
CE11 (1): BB745_04473 (LpxC) [APQ28179.1]
CBM34+GH13 (1): BB745_04216 (MalZ) [APQ27934.1]
CBM41+CBM48+GH13 (1): BB745_04409 (PulA) [APQ28117.1]
CBM48+GH13 (2): BB745_00343 (GlgX) [APQ24223.1]; BB745_00342 (GlgB) [APQ24222.1]
CBM50 (4): BB745_02061 (LytM) [APQ25857.1]; BB745_01015 (Nlpd_2) [APQ24864.1]; BB745_02723 [APQ26494.1]; BB745_00808 (Nlpd_1) [APQ24667.1]
CBM50+GH23 (1): BB745_02172 (SafA) [APQ25964.1]